Reactions with no subsystem in Lactobacillus mixtipabuli IWT30
Subsystem of EMBL GEMs Lactobacillus mixtipabuli IWT30, a genome-scale metabolic model of Lactobacillus mixtipabuli IWT30. It holds 12 reactions and 8 genes.

- Reduced FMN + Nicotinamide adenine dinucleotide phosphate => FMN + H+ + Nicotinamide adenine dinucleotide phosphate - reduced in the cytosol. NAD(P)H-flavin oxidoreductase (EC 1.5.1.39), encoded by WP_089108264.1.
- Oxidized glutathione + 2 H2O <=> 2 Reduced glutathione + Hydrogen peroxide in the extracellular space. Glutathione peroxidase, encoded by WP_089108262.1.
- Acetoacetyl-CoA + H+ + Nicotinamide adenine dinucleotide - reduced <=> Nicotinamide adenine dinucleotide + S 3 Hydroxybutyryl CoA in the cytosol. 3 hydroxyacyl CoA dehydrogenase  acetoacetyl CoA, encoded by WP_089108302.1.
- S 3 Hydroxybutyryl CoA <=> Crotonoyl-CoA + H2O in the cytosol. 3 hydroxyacyl CoA dehydratase  3 hydroxybutanoyl CoA, no gene assigned.
- 4-Hydroxy-2-oxopentanoate => Acetaldehyde + Pyruvate in the cytosol. HOPNTAL3 (EC 4.1.3.39), no gene assigned.
- 5-Formamido-1-(5-phospho-D-ribosyl)imidazole-4-carboxamide => H2O + IMP in the cytosol. IMP cyclohydrolase (EC 3.5.4.10), encoded by WP_089108399.1.
- 3-Oxotetradecanoyl-CoA + Coenzyme A => Acetyl-CoA + Dodecanoyl-CoA (n-C12:0CoA) in the cytosol. 3-ketoacyl-CoA thiolase (EC 2.3.1.9), no gene assigned.
- Acetoacetyl-CoA + Acetyl-CoA + H2O => Coenzyme A + H+ + Hydroxymethylglutaryl CoA in the cytosol. Hydroxymethylglutaryl CoA synthase (ir) (EC 2.3.3.10), encoded by WP_089109249.1.
- 2 H+ + 2 Nicotinamide adenine dinucleotide phosphate - reduced + Hydroxymethylglutaryl CoA => Coenzyme A + 2 Nicotinamide adenine dinucleotide phosphate + R Mevalonate in the cytosol. Hydroxymethylglutaryl CoA reductase (ir) (EC 1.1.1.34), encoded by WP_089110048.1.
- Nicotinate D-ribonucleotide + Diphosphate <=> H+ + Nicotinate + 5-Phospho-alpha-D-ribose 1-diphosphate in the cytosol. Nicotinate phosphoribosyltransferase, encoded by WP_089109645.1.
- 3-Phospho-D-glycerate <=> D-Glycerate 2-phosphate in the cytosol. Phosphoglycerate mutase (EC 5.4.2.12), encoded by WP_089108701.1.
- 0.000215957 10-Formyltetrahydrofolate + 0.497466 L-Alanine + 0.000215957 S-Adenosyl-L-methionine + 0.286451 L-Arginine + 0.233442 L-Asparagine + 0.233442 L-Aspartate + 52.4155 ATP + 0.00504062 Calcium + 0.00504062 Chloride + 0.000557809 Coenzyme A + 9.68419e-05 Co2+ + 0.129292 CTP + 0.000686609 Cu2+ + 0.0886878 L-Cysteine + 0.0253397 DATP + 0.0261638 DCTP + 0.0261638 DGTP + 0.0253397 DTTP + 0.000215957 Flavin adenine dinucleotide oxidized + 0.00650293 Fe2+ + 0.00756142 Fe3+ + 0.254849 L-Glutamine + 0.254849 L-Glutamate + 0.59329 Glycine + 0.208303 GTP + 47.0666 H2O + 0.0917461 L-Histidine + 0.281354 L-Isoleucine + 0.189029 Potassium + 0.436303 L-Leucine + 0.332324 L-Lysine + 0.148832 L-Methionine + 0.00840103 Magnesium + 0.000215957 5,10-Methylenetetrahydrofolate + 0.000669178 Mn2+ + 9.68419e-05 Menaquinol 8 + 0.00177318 Nicotinamide adenine dinucleotide + 0.000432883 Nicotinamide adenine dinucleotide phosphate + 0.179414 L-Phenylalanine + 0.214074 L-Proline + 0.000215957 Pyridoxal 5'-phosphate + 0.000215957 Riboflavin + 0.208977 L-Serine + 0.004201 Sulfate + 0.000215957 5,6,7,8-Tetrahydrofolate + 0.000215957 Thiamine diphosphate + 0.245675 L-Threonine + 0.0550478 L-Tryptophan + 0.133541 L-Tyrosine + 0.0968419 Undecaprenyl-diphospho-N-acetylmuramoyl-(N-acetylglucosamine)-L-ala-D-glu-meso-2,6-diaminopimeloyl-D-ala-D-ala + 0.139553 UTP + 0.409798 L-Valine + 0.000330231 Zinc => 52.2462 ADP + 52.2462 H+ + 52.242 Phosphate + 0.749462 Diphosphate in the cytosol. Biomass reaction, no gene assigned.